Biotin biosynthesis in Capitella teleta

Class: Cofactor biosynthesis. Proteins placed by automatic annotation (unreviewed entries).

Other members. Genes: CapteG122390 (R7UV09)
